Organism: Amborella trichopoda
Source: MapMan bin assignment (PLAZA 5.0)

Genes assigned to this bin (1):
- ATR1147G030

MapMan bin: Protein biosynthesis > translation initiation > Pre-Initiation Complex (PIC) module > eIF3 mRNA-to-PIC binding complex > component eIF3h
Identifier: 17.4.1.3.8
Parent bin: Protein biosynthesis > translation initiation > Pre-Initiation Complex (PIC) module > eIF3 mRNA-to-PIC binding complex
